GMP biosynthesis in Klebsiella terrigena

Class: Purine metabolism. Proteins placed by automatic annotation (unreviewed entries).

Sub-pathway: GMP from XMP (L-Gln route)
Step 1 of 1: GMP synthase (glutamine-hydrolyzing) (EC 6.3.5.2). Genes: guaA_1 (NCTC9997_01764, A0A1V2BGC5)
  XMP + L-glutamine + ATP + H2O = GMP + L-glutamate + AMP + diphosphate + 2 H(+) [RHEA:11680]
